Organism: Mangrovimonas spongiae. Proteins placed by automatic annotation (unreviewed entries).

Sub-pathway: protoheme from protoporphyrin-IX
Step 1 of 1: protoporphyrin ferrochelatase (EC 4.98.1.1); coproporphyrin ferrochelatase (EC 4.99.1.9). Genes: hemH (EJA19_00785, A0A428K5A3)
  heme b + 2 H(+) = protoporphyrin IX + Fe(2+) [RHEA:22584]
  Fe-coproporphyrin III + 2 H(+) = coproporphyrin III + Fe(2+) [RHEA:49572]

Pathway: protoheme biosynthesis (porphyrin-containing compound metabolism) in Mangrovimonas spongiae.
